Organism: Ceratobasidium theobromae. Proteins placed by automatic annotation (unreviewed entries).

Sub-pathway: XMP from IMP
Step 1 of 1: IMP dehydrogenase (EC 1.1.1.205). Genes: CTheo_6228 (A0A5N5QFT3)
  IMP + NAD(+) + H2O = XMP + NADH + H(+) [RHEA:11708]

Pathway: XMP biosynthesis via de novo pathway (purine metabolism) in Ceratobasidium theobromae.
